Organism: Eucalyptus grandis

Inferred computationally, by protein orthology, from the curated rice pathway; names of forms and residue numbers follow that pathway's proteins.

Steps:

Step 1. 2'-hydroxypseudobaptigenin+NADPH->(-)-sophorol+NADP+
Inputs: 2'-hydroxypseudobaptigenin + NADPH
Outputs: (-)-sophorol + NADP+
Takes place in: cytosol
Enzyme or catalyst: Homologues of isoflavone reductase homolog IRL (LOC_OS01G01650.1), 2'-hydroxyisoflavone reductase activity (EC 1.3.1.45)
Where:
  Homologues of isoflavone reductase homolog IRL (LOC_OS01G01650.1) = any of LOC104443605, LOC104452697, LOC104425538, LOC104443614, LOC104429452, LOC104443610, LOC104448770, LOC104445949, LOC104425523, LOC104419723, LOC104430711, LOC104443611, LOC104454718, LOC104419724, EUGRSUZ_B01253, LOC104443607, EUGRSUZ_B012462, EUGRSUZ_I02420, LOC104443606, LOC104444281, LOC104428809, EUGRSUZ_G01489, LOC104443612, LOC104444283, LOC104444282, EUGRSUZ_L01334, LOC104443316, LOC104431058

Members (28): EUGRSUZ_B012462, EUGRSUZ_B01253, EUGRSUZ_G01489, EUGRSUZ_I02420, EUGRSUZ_L01334, LOC104419723, LOC104419724, LOC104425523, LOC104425538, LOC104428809, LOC104429452, LOC104430711, LOC104431058, LOC104443316, LOC104443605, LOC104443606, LOC104443607, LOC104443610, LOC104443611, LOC104443612, LOC104443614, LOC104444281, LOC104444282, LOC104444283, LOC104445949, LOC104448770, LOC104452697, LOC104454718

Pathway: Maackiain biosynthesis
Plant Reactome R-EGR-1119395

Part of: Secondary metabolism